Chromatin organisation > nucleosome remodeling > INO80 chromatin remodeling complex > component IES6
Brachypodium distachyon, MapMan bin assignment (PLAZA 5.0)

Identifier: 12.4.3.4
Parent bin: Chromatin organisation > nucleosome remodeling > INO80 chromatin remodeling complex

Genes assigned to this bin (1):
- LOC100844240 (INO80 complex subunit C)
